Pathway: Phenylalanine, tyrosine and tryptophan biosynthesis - Nocardioides seonyuensis
KEGG pathway nsn00400
Organism: Nocardioides seonyuensis (Prokaryotes > Bacteria > Actinomycetota > Nocardioides)
The steps and any description are KEGG's general ones. This genome's genes are matched to them by orthology.
Only part of this genome's gene assignments is listed here.
Class: Metabolism > Amino acid metabolism

Shikimate pathway, phosphoenolpyruvate + erythrose-4P => chorismate (module M00022, partly present)
Step 1: Phosphoenolpyruvate + D-Erythrose 4-phosphate => 2-Dehydro-3-deoxy-D-arabino-heptonate 7-phosphate. Phosphoenolpyruvate + D-Erythrose 4-phosphate + H2O <=> 2-Dehydro-3-deoxy-D-arabino-heptonate 7-phosphate + Orthophosphate (R01826, EC 2.5.1.54). Catalysed by 3-deoxy-7-phosphoheptulonate synthase: EXE58_00265.
Step 2: 2-Dehydro-3-deoxy-D-arabino-heptonate 7-phosphate => 3-Dehydroquinate. 2-Dehydro-3-deoxy-D-arabino-heptonate 7-phosphate <=> 3-Dehydroquinate + Orthophosphate (R03083, EC 4.2.3.4). Catalysed by 3-dehydroquinate synthase: EXE58_18405.
Step 3: 3-Dehydroquinate <=> 3-Dehydroshikimate. 3-Dehydroquinate <=> 3-Dehydroshikimate + H2O (R03084, EC 4.2.1.10). Catalysed by 3-dehydroquinate dehydratase II: EXE58_18400.
Step 4: 3-Dehydroshikimate <=> Shikimate. Reaction R02413.
Step 5: Shikimate => Shikimate 3-phosphate. ATP + Shikimate <=> ADP + Shikimate 3-phosphate (R02412, EC 2.7.1.71). Catalysed by shikimate kinase: EXE58_18410.
Step 6: Shikimate 3-phosphate <=> 5-O-(1-Carboxyvinyl)-3-phosphoshikimate. Phosphoenolpyruvate + Shikimate 3-phosphate <=> Orthophosphate + 5-O-(1-Carboxyvinyl)-3-phosphoshikimate (R03460, EC 2.5.1.19). Catalysed by 3-phosphoshikimate 1-carboxyvinyltransferase: aroA (EXE58_13995).
Step 7: 5-O-(1-Carboxyvinyl)-3-phosphoshikimate => Chorismate. 5-O-(1-Carboxyvinyl)-3-phosphoshikimate <=> Chorismate + Orthophosphate (R01714, EC 4.2.3.5). Catalysed by chorismate synthase: aroC (EXE58_18415).

Tryptophan biosynthesis, chorismate => tryptophan (module M00023, partly present)
Step 1: Chorismate => Anthranilate. Chorismate + Ammonia <=> Anthranilate + Pyruvate + H2O (R00985, EC 4.1.3.27). Catalysed by anthranilate synthase component II: EXE58_09280. Alternatively: Chorismate + L-Glutamine <=> Anthranilate + Pyruvate + L-Glutamate (R00986, EC 4.1.3.27). Catalysed by anthranilate synthase component II: EXE58_09280.
Step 2: Anthranilate <=> N-(5-Phospho-D-ribosyl)anthranilate. N-(5-Phospho-D-ribosyl)anthranilate + Diphosphate <=> Anthranilate + 5-Phospho-alpha-D-ribose 1-diphosphate (R01073, EC 2.4.2.18). Catalysed by anthranilate phosphoribosyltransferase: trpD (EXE58_00480).
Step 3: N-(5-Phospho-D-ribosyl)anthranilate <=> 1-(2-Carboxyphenylamino)-1-deoxy-D-ribulose 5-phosphate (R03509, EC 5.3.1.24). Catalysed by phosphoribosyl isomerase A: priA (EXE58_19130).
Step 4: 1-(2-Carboxyphenylamino)-1-deoxy-D-ribulose 5-phosphate <=> Indoleglycerol phosphate. 1-(2-Carboxyphenylamino)-1-deoxy-D-ribulose 5-phosphate <=> Indoleglycerol phosphate + CO2 + H2O (R03508, EC 4.1.1.48). Catalysed by indole-3-glycerol phosphate synthase: trpC (EXE58_16290).
Step 5: Indoleglycerol phosphate <=> L-Tryptophan. L-Serine + Indoleglycerol phosphate <=> L-Tryptophan + D-Glyceraldehyde 3-phosphate + H2O (R02722, EC 4.2.1.20). Catalysed by tryptophan synthase alpha chain: EXE58_16300; tryptophan synthase beta chain: trpB (EXE58_16295).

Phenylalanine biosynthesis, chorismate => phenylpyruvate => phenylalanine (module M00024, partly present)
Step 1: Chorismate <=> Prephenate (R01715, EC 5.4.99.5). Catalysed by chorismate mutase: aroH (EXE58_17330).
Step 2: Prephenate => Phenylpyruvate. Prephenate <=> Phenylpyruvate + H2O + CO2 (R01373, EC 4.2.1.51). Catalysed by prephenate dehydratase: EXE58_07890.
Step 3: Phenylpyruvate <=> L-Phenylalanine. L-Phenylalanine + 2-Oxoglutarate <=> Phenylpyruvate + L-Glutamate (R00694, EC 2.6.1.9). Catalysed by histidinol-phosphate aminotransferase: EXE58_09320, EXE58_14795, EXE58_19170.

Tyrosine biosynthesis, chorismate => HPP => tyrosine (module M00025, partly present)
Step 1: Chorismate <=> Prephenate. Reaction R01715 (aroH), as in step 1 of module M00024.
Step 2: Prephenate <=> 3-(4-Hydroxyphenyl)pyruvate. Prephenate + NAD+ <=> 3-(4-Hydroxyphenyl)pyruvate + CO2 + NADH + H+ (R01728, EC 1.3.1.12). Catalysed by prephenate dehydrogenase: EXE58_17335.
Step 3: 3-(4-Hydroxyphenyl)pyruvate <=> L-Tyrosine. L-Tyrosine + 2-Oxoglutarate <=> 3-(4-Hydroxyphenyl)pyruvate + L-Glutamate (R00734, EC 2.6.1.9). Catalysed by histidinol-phosphate aminotransferase: EXE58_09320, EXE58_14795, EXE58_19170.

Further reactions
L-Arogenate => L-Phenylalanine. L-Arogenate <=> L-Phenylalanine + H2O + CO2 (R00691, EC 4.2.1.51). Catalysed by prephenate dehydratase: EXE58_07890.
Indoleglycerol phosphate <=> Indole. Indoleglycerol phosphate <=> Indole + D-Glyceraldehyde 3-phosphate (R02340, EC 4.2.1.20). Catalysed by tryptophan synthase alpha chain: EXE58_16300; tryptophan synthase beta chain: trpB.
Indole => L-Tryptophan. L-Serine + Indole <=> L-Tryptophan + H2O (R00674, EC 4.2.1.20). Catalysed by tryptophan synthase alpha chain: EXE58_16300; tryptophan synthase beta chain: trpB.
